# Homologous recombination - Lactobacillus panisapium
KEGG pathway lpai03440
Organism: Lactobacillus panisapium (Prokaryotes > Bacteria > Bacilli > Lactobacillus)
The steps and any description are KEGG's general ones. This genome's genes are matched to them by orthology.
Class: Genetic Information Processing > Replication and repair

Homologous recombination (HR) is essential for the accurate repair of DNA double-strand breaks (DSBs), potentially lethal lesions. HR takes place in the late S-G2 phase of the cell cycle and involves the generation of a single-stranded region of DNA, followed by strand invasion, formation of a Holliday junction, DNA synthesis using the intact strand as a template, branch migration and resolution. It is investigated that RecA/Rad51 family proteins play a central role. The breast cancer susceptibility protein Brca2 and the RecQ helicase BLM (Bloom syndrome mutated) are tumor suppressors that maintain genome integrity, at least in part, through HR.

## Genes
  recJ (GYM71_05670): single-stranded-DNA-specific exonuclease RecJ [K07462; EC 3.1.-.-]
  ssb (GYM71_00040): single-stranded DNA-binding protein [K03111]
  recF (GYM71_00020): DNA replication/repair protein RecF [K03629]
  recO (GYM71_05225): DNA repair protein RecO [K03584]
  recR (GYM71_07330): recombination protein RecR [K06187]
  recA (GYM71_03655): recombinase RecA [K03553]
  polA (GYM71_06825): DNA polymerase I [K02335; EC 2.7.7.7]
  ruvA (GYM71_07215): Holliday junction branch migration protein RuvA [K03550]
  ruvB (GYM71_07210): Holliday junction branch migration DNA helicase RuvB [K03551; EC 5.6.2.4]
  recG (GYM71_06075): ATP-dependent DNA helicase RecG [K03655; EC 5.6.2.4]
  GYM71_04595: ATP-dependent RecD-like DNA helicase [K03581; EC 3.1.11.5]
  GYM71_04770: DNA polymerase III subunit alpha [K02337; EC 2.7.7.7]
  GYM71_05755: PolC-type DNA polymerase III [K03763; EC 2.7.7.7]
  dnaN (GYM71_00010): DNA polymerase III subunit beta [K02338; EC 2.7.7.7]
  dnaX (GYM71_07340): DNA polymerase III subunit gamma/tau [K02343; EC 2.7.7.7]
  holA (GYM71_04680): DNA polymerase III subunit delta [K02340; EC 2.7.7.7]
  GYM71_07310: DNA polymerase III subunit delta [K02341; EC 2.7.7.7]
  GYM71_01805: 3'-5' exonuclease [K02342; EC 2.7.7.7]
  GYM71_03895: 3'-5' exonuclease [K02342; EC 2.7.7.7]
  priA (GYM71_06130): primosomal protein N' [K04066; EC 5.6.2.4]
